Organism: Petunia axillaris
Source: MapMan bin assignment (PLAZA 5.0)

Genes assigned to this bin (1):
- Peaxi162Scf00089g01529

MapMan bin: RNA processing > RNA modification > mRNA methylation > adenosine N6-methylation > adenosine N6-methyltransferase complex > regulatory component FIP37
Identifier: 16.5.8.1.1.3
Parent bin: RNA processing > RNA modification > mRNA methylation > adenosine N6-methylation > adenosine N6-methyltransferase complex
